# RNA processing > RNA modification > mRNA methylation > N6-methylated AMP degradation

Organism: Punica granatum
Source: MapMan bin assignment (PLAZA 5.0)

RNA processing > RNA modification > mRNA methylation > N6-methylated AMP degradation > N6-methylated-AMP deaminase (MAPDA/ADAL) (1):
- PGR004G1404

Identifier: 16.5.8.4
Parent bin: RNA processing > RNA modification > mRNA methylation
Child terms with annotated genes: RNA processing > RNA modification > mRNA methylation > N6-methylated AMP degradation > N6-methylated-AMP deaminase (MAPDA/ADAL) (1)
